One subsystem of Corynebacterium-Pseudopelargi (paromita98/RECONSTRUCTION-OF-GENOME-SCALE-METABOLIC-MODEL), a genome-scale metabolic model of Corynebacterium pseudopelargi: 15 reactions and 5 genes.

- Homocysteine + 5-Methyltetrahydrofolate -> L-Methionine + Tetrahydrofolate in the cytosol. 5-Methyltetrahydrofolate:L-homocysteine S-methyltransferase (EC 2.1.1.13), encoded by NZ_CP033898_1_1194821_1198399.
- NAD + Tetrahydrofolate <-> H+ + NADH + Dihydrofolate in the cytosol. 5,6,7,8-Tetrahydrofolate:NAD+ oxidoreductase (EC 1.5.1.3, 1.5.1.4), encoded by NZ_CP033898_1_330476_332008.
- NADP + Tetrahydrofolate <-> H+ + NADPH + Dihydrofolate in the cytosol. 5,6,7,8-Tetrahydrofolate:NADP+ oxidoreductase (EC 1.5.1.3, 1.5.1.4), encoded by NZ_CP033898_1_330476_332008.
- NAD + Dihydrofolate <-> H+ + NADH + Folate in the cytosol. Dihydrofolate:NAD+ oxidoreductase (EC 1.5.1.3, 1.5.1.4), encoded by NZ_CP033898_1_330476_332008.
- H+ + NADPH + Folate -> NADP + Dihydrofolate in the cytosol. Dihydrofolate:NADP+ oxidoreductase (EC 1.5.1.3, 1.5.1.4), encoded by NZ_CP033898_1_330476_332008.
- 2 H+ + 2 NADPH + Folate -> 2 NADP + Tetrahydrofolate in the cytosol. 5,6,7,8-tetrahydrofolate:NADP+ oxidoreductase (EC 1.5.1.3, 1.5.1.4), encoded by NZ_CP033898_1_330476_332008.
- H2O + Glycine + 5-10-Methylenetetrahydrofolate <-> L-Serine + Tetrahydrofolate in the cytosol. 5,10-Methylenetetrahydrofolate:glycine hydroxymethyltransferase (EC 2.1.2.1), encoded by NZ_CP033898_1_1576504_1575263.
- L-Serine + H4MPT -> H2O + Glycine + 5,10-Methylenetetrahydromethanopterin in the cytosol. 5,10-methylenetetrahydromethanopterin:glycine hydroxymethyltransferase (EC 2.1.2.1), encoded by NZ_CP033898_1_1576504_1575263. Closed in the default model.
- 5-10-Methylenetetrahydrofolate + dUMP + FMNH2 <-> H+ + FMN + Tetrahydrofolate + dTMP in the cytosol. TMDSf (EC 2.1.1.45), encoded by NZ_CP033898_1_1682349_1683149.
- 2 H+ + 2 NADH + Folate -> 2 NAD + Tetrahydrofolate in the cytosol. 5,6,7,8-Tetrahydrofolate:NAD+ oxidoreductase (EC 1.5.1.3, 1.5.1.4), encoded by NZ_CP033898_1_330476_332008.
- NADP + 5-10-Methylenetetrahydrofolate <-> NADPH + 5-10-Methenyltetrahydrofolate in the cytosol. 5,10-methylenetetrahydrofolate:NADP+ oxidoreductase (EC 1.5.1.5), encoded by NZ_CP033898_1_1885597_1884755.
- H2O + 5-10-Methenyltetrahydrofolate <-> H+ + 10-Formyltetrahydrofolate in the cytosol. 5,10-Methenyltetrahydrofolate 5-hydrolase(decyclizing) (EC 3.5.4.9), encoded by NZ_CP033898_1_1885597_1884755.
- 5-10-Methylenetetrahydrofolate + dUMP -> Dihydrofolate + dTMP in the cytosol. 5,10-Methylenetetrahydrofolate:dUMP C-methyltransferase (EC 2.1.1.45), encoded by NZ_CP033898_1_1682349_1683149.
- ATP + 5-Formyltetrahydrofolate -> Phosphate + ADP + 5-10-Methenyltetrahydrofolate in the cytosol. 5-Formyltetrahydrofolate cyclo-ligase (ADP-forming) (EC 6.3.3.2), no gene assigned.
- 5-Methyltetrahydropteroyltri-L-glutamate + Selenohomocysteine <-> Tetrahydropteroyltri-L-glutamate + Selenomethionine in the cytosol. 5-methyltetrahydropteroyltri-L-glutamate:L-selenohomocysteine Se-methyltransferase (EC 2.1.1.13), encoded by NZ_CP033898_1_1194821_1198399.

Subsystem: N10-formyl-tetrahydrofolate biosynthesis